Peptidoglycan biosynthesis in Thermosulfurimonas dismutans

Class: Cell wall biogenesis. Proteins placed by automatic annotation (unreviewed entries).

Member: D-alanine--D-alanine ligase (EC 6.3.2.4). Genes: ddl (TDIS_1103, A0A179D405)
  2 D-alanine + ATP = D-alanyl-D-alanine + ADP + phosphate + H(+) [RHEA:11224]
Member: UDP-N-acetylmuramate dehydrogenase (EC 1.3.1.98). Genes: murB (TDIS_1766, A0A179D262)
  UDP-N-acetyl-alpha-D-muramate + NADP(+) = UDP-N-acetyl-3-O-(1-carboxyvinyl)-alpha-D-glucosamine + NADPH + H(+) [RHEA:12248]
Member: glutamate racemase (EC 5.1.1.3). Genes: murI (TDIS_0622, A0A179D6H8)
  L-glutamate = D-glutamate [RHEA:12813]
Member: UDP-N-acetylmuramoyl-L-alanine--D-glutamate ligase (EC 6.3.2.9). Genes: murD (TDIS_1763, A0A179D259)
  UDP-N-acetyl-alpha-D-muramoyl-L-alanine + D-glutamate + ATP = UDP-N-acetyl-alpha-D-muramoyl-L-alanyl-D-glutamate + ADP + phosphate + H(+) [RHEA:16429]
Member: UDP-N-acetylglucosamine 1-carboxyvinyltransferase (EC 2.5.1.7). Genes: murA (TDIS_1561, A0A179D2U4)
  phosphoenolpyruvate + UDP-N-acetyl-alpha-D-glucosamine = UDP-N-acetyl-3-O-(1-carboxyvinyl)-alpha-D-glucosamine + phosphate [RHEA:18681]
Member: UDP-N-acetylmuramate--L-alanine ligase (EC 6.3.2.8). Genes: murC (TDIS_1765, A0A179D342)
  UDP-N-acetyl-alpha-D-muramate + L-alanine + ATP = UDP-N-acetyl-alpha-D-muramoyl-L-alanine + ADP + phosphate + H(+) [RHEA:23372]
Member: UDP-N-acetylmuramoyl-L-alanyl-D-glutamate--2,6-diaminopimelate ligase (EC 6.3.2.13). Genes: murE (TDIS_1760, A0A179D234)
  UDP-N-acetyl-alpha-D-muramoyl-L-alanyl-D-glutamate + meso-2,6-diaminopimelate + ATP = UDP-N-acetyl-alpha-D-muramoyl-L-alanyl-gamma-D-glutamyl-meso-2,6-diaminopimelate + ADP + phosphate + H(+) [RHEA:23676]
Member: UDP-N-acetylmuramoyl-tripeptide--D-alanyl-D-alanine ligase (EC 6.3.2.10). Genes: murF (TDIS_1761, A0A179D242)
  D-alanyl-D-alanine + UDP-N-acetyl-alpha-D-muramoyl-L-alanyl-gamma-D-glutamyl-meso-2,6-diaminopimelate + ATP = UDP-N-acetyl-alpha-D-muramoyl-L-alanyl-gamma-D-glutamyl-meso-2,6-diaminopimeloyl-D-alanyl-D-alanine + ADP + phosphate + H(+) [RHEA:28374]
Member: phospho-N-acetylmuramoyl-pentapeptide-transferase (EC 2.7.8.13). Genes: mraY (TDIS_1762, A0A179D265)
  UDP-N-acetyl-alpha-D-muramoyl-L-alanyl-gamma-D-glutamyl-meso-2,6-diaminopimeloyl-D-alanyl-D-alanine + di-trans,octa-cis-undecaprenyl phosphate = di-trans,octa-cis-undecaprenyl diphospho-N-acetyl-alpha-D-muramoyl-L-alanyl-D-glutamyl-meso-2,6-diaminopimeloyl-D-alanyl-D-alanine + UMP [RHEA:28386]
Member: undecaprenyldiphospho-muramoylpentapeptide beta-N-acetylglucosaminyltransferase (EC 2.4.1.227). Genes: murG (TDIS_1764, A0A179D3D1)
  di-trans,octa-cis-undecaprenyl diphospho-N-acetyl-alpha-D-muramoyl-L-alanyl-D-glutamyl-meso-2,6-diaminopimeloyl-D-alanyl-D-alanine + UDP-N-acetyl-alpha-D-glucosamine = di-trans,octa-cis-undecaprenyl diphospho-[N-acetyl-alpha-D-glucosaminyl-(1->4)]-N-acetyl-alpha-D-muramoyl-L-alanyl-D-glutamyl-meso-2,6-diaminopimeloyl-D-alanyl-D-alanine + UDP + H(+) [RHEA:31227]
Other members. Genes: TDIS_2078 (A0A179D188), murJ (TDIS_1686, A0A179D285), TDIS_0928 (A0A179D6C8)
